EMBL GEMs Mycobacterium aurum NCTC 10437: Galactose metabolism
Organism: Mycobacterium aurum NCTC 10437
4 reactions and 1 gene.
The model file names no subsystems; reactions are grouped by the subsystem or pathway that their identifiers have in BiGG, VMH, KEGG or MetaCyc, so a group may be only a fragment of its pathway.

- H2O + Lactose-6-phosphate => D-Glucose + D-Galactose 6-phosphate in the cytosol. 6-phospho-beta-galactosidase, encoded by WP_048632665.1.
- D-Galactose 6-phosphate <=> D-Tagatose 6-phosphate in the cytosol. Galactose-6-phosphate isomerase, no gene assigned.
- H2O + Tryptophanyl-beta-D-glucuronide => D-Glucuronate + H+ + L-Tryptophan in the cytosol. Beta-glucuronidase (tryptophanyl), no gene assigned.
- L-Tryptophan + UDP-D-glucuronate <=> UDP + Tryptophanyl-beta-D-glucuronide in the cytosol. Glucuronosyltransferase (tryptophanyl), no gene assigned.